Exchange and demand reactions in Micrococcus lylae NBRC 15355
Subsystem of EMBL GEMs Micrococcus lylae NBRC 15355, a genome-scale metabolic model of Micrococcus lylae NBRC 15355. It holds 89 reactions.

Boundary reactions, extracellular space, both ways: D-Glucose; H2O; H+; 2-Phosphoglycolate; 4-Hydroxybenzoate; L-Alanine; Chloride; Acetoacetate; Acetaldehyde; Choline; Phosphate; Acetyl-cystine-bimane; Ammonium; Adenine; L-Asparagine; D-Alanine; L-Threonine; L-Arginine; Allantoin; Cys-Gly; Maltose; Maltotriose; Amylose (n=300 repeat units, alpha-1,4-glc); Fe3+; L-Lysine; Ornithine; Arsenite; Arsenate; Potassium; L-Proline; Bimane; Butyrate (n-C4:0); Calcium; Catechol; Citrate; Magnesium; Mn2+; Co2+; Zinc; Succinate; CO2; Cu2+; O2; Cytidine; Decanoate (n-C10:0); Dodecanoate (n-C12:0); D-Lactate; D-Galacturonate; Ethanolamine; Fe2+; D-Fructose; Sn-Glycero-3-phosphoethanolamine; D-Glucuronate; D-Glyceraldehyde; Glycine betaine; Glycolate; Glycogen (n=1500 repeat units) (glc alpha 1,4/6 glc); Glycerol; Hydrogen sulfide; Protoheme; Hexanesulfonate; L-Histidine; 4-Hydroxyphenylacetate; Hypoxanthine; Hexanoate (n-C6:0); Taurine; Isocitrate; L-Lactate; Maltoheptaose; L-Methionine; L Methionine S oxide; Methanesulfonate; UMP; Octanoate (n-C8:0); Phenylacetic acid; (R)-Pantothenate; Propionate (n-C3:0); Putrescine; Sulfate; Spermidine; Urea; D-Ribose; Salmochelin-S4-Fe-III; Salmochelin-S4; Shikimate; Thymine; Trehalose; Uracil.

Boundary reactions, cytosol, leaves the system: 4-Hydroxy-benzyl alcohol.